A KEGG organism pathway
Organism: Riemerella anatipestifer ATCC 11845 = DSM 15868 (Prokaryotes > Bacteria > Bacteroidota > Riemerella)
Projected from a reference pathway through KEGG orthologs, so not all of it need apply to this organism.

Reactions
- 5-Oxopentanoate <=> Glutarate. 5-Oxopentanoate + NAD+ + H2O <=> Glutarate + NADH + H+ (R02401, EC 1.2.1.20). Catalysed by succinate-semialdehyde dehydrogenase / glutarate-semialdehyde dehydrogenase: Riean_0977.
- Glutaryl-CoA => Crotonoyl-CoA. Glutaryl-CoA + Electron-transferring flavoprotein <=> Crotonoyl-CoA + Reduced electron-transferring flavoprotein + CO2 (R02488, EC 1.3.8.6). Catalysed by glutaryl-CoA dehydrogenase: Riean_0327.
- Acetoacetyl-CoA => Acetyl-CoA. 2 Acetyl-CoA <=> CoA + Acetoacetyl-CoA (R00238, EC 2.3.1.9). Catalysed by acetyl-CoA C-acetyltransferase: Riean_0693.
- [Dihydrolipoyllysine-residue succinyltransferase] S-glutaryldihydrolipoyllysine => Glutaryl-CoA. Glutaryl-CoA + Enzyme N6-(dihydrolipoyl)lysine <=> CoA + [Dihydrolipoyllysine-residue succinyltransferase] S-glutaryldihydrolipoyllysine (R02571, EC 2.3.1.61). Catalysed by 2-oxoglutarate dehydrogenase E2 component (dihydrolipoamide succinyltransferase): Riean_0335, Riean_0411.
- Enzyme N6-(dihydrolipoyl)lysine => Enzyme N6-(lipoyl)lysine. Enzyme N6-(dihydrolipoyl)lysine + NAD+ <=> Enzyme N6-(lipoyl)lysine + NADH + H+ (R07618, EC 1.8.1.4). Catalysed by dihydrolipoyl dehydrogenase: Riean_0476, Riean_0665.
- 4-Trimethylammoniobutanal => 4-Trimethylammoniobutanoate. 4-Trimethylammoniobutanal + NAD+ + H2O <=> 4-Trimethylammoniobutanoate + NADH + H+ (R03283, EC 1.2.1.3). Catalysed by aldehyde dehydrogenase (NAD+): Riean_1036.

Name of this pathway: Lysine degradation - Riemerella anatipestifer ATCC 11845 = DSM 15868
KEGG pathway ran00310
Class: Metabolism > Amino acid metabolism
